# Multi-process regulation > phosphatidylinositol and inositol phosphate system > phosphatidylinositol 3,5-bisphosphate signalling > phosphoinositide signalling effector (ROF)

Organism: Physcomitrium patens
Source: MapMan bin assignment (MapMan store resource 542)

Genes assigned to this bin (1):
- pp3c19_2600v3.1

Identifier: 27.6.3.5
Parent bin: Multi-process regulation > phosphatidylinositol and inositol phosphate system > phosphatidylinositol 3,5-bisphosphate signalling
